Pentose phosphate pathway in Flavobacterium haoranii

Class: Carbohydrate degradation. Proteins placed by automatic annotation (unreviewed entries).

Sub-pathway: D-glyceraldehyde 3-phosphate and beta-D-fructose 6-phosphate from D-ribose 5-phosphate and D-xylulose 5-phosphate (non-oxidative stage)
Step 2 of 3: transaldolase (EC 2.2.1.2). Genes: tal (SAMN05444337_2700, A0A1M6MFM1)
  D-sedoheptulose 7-phosphate + D-glyceraldehyde 3-phosphate = D-erythrose 4-phosphate + beta-D-fructose 6-phosphate [RHEA:17053]
